# Dazl
Organism: Rattus norvegicus (translated from human by orthology)
Identifier: A0A0G2JYV3

Regulation collected from pathway and interaction resources:
Mapkapk2 acts on Dazl [PhosphoSite, REACH, RLIMS-P, Sparser; PMID 27280388]
A0A0G2JSI8 regulates transcription of Dazl [HTRIdb; PMID 20610535]
Binding partners, no direction known: Dazap2 [HPRD, SPIKE; PMID 10857750, 16713569]; Dazl [HPRD, Lit-BM-17; PMID 10903443]; Pum2 [HINT, HPRD; PMID 12511597, 15806553]